Organism: Sulfurospirillum halorespirans DSM 13726. Proteins placed by automatic annotation (unreviewed entries).

Member: enoyl-[acyl-carrier-protein] reductase (NADH) (EC 1.3.1.9). Genes: SHALO_0574 (A0A1D7THA7)
  a 2,3-saturated acyl-[ACP] + NAD(+) = a (2E)-enoyl-[ACP] + NADH + H(+) [RHEA:10240]
Member: beta-ketoacyl-[acyl-carrier-protein] synthase III (EC 2.3.1.180). Genes: fabH (SHALO_0274, A0A1D7TGE3)
  malonyl-[ACP] + acetyl-CoA + H(+) = 3-oxobutanoyl-[ACP] + CO2 + CoA [RHEA:12080]
Member: 3-oxoacyl-[acyl-carrier-protein] reductase (EC 1.1.1.100). Genes: SHALO_2277 (A0A1D7TM16)
  a (3R)-hydroxyacyl-[ACP] + NADP(+) = a 3-oxoacyl-[ACP] + NADPH + H(+) [RHEA:17397]
Member: beta-ketoacyl-[acyl-carrier-protein] synthase I (EC 2.3.1.41); beta-ketoacyl-[acyl-carrier-protein] synthase II (EC 2.3.1.179). Genes: SHALO_2275 (A0A1D7TM18)
  a fatty acyl-[ACP] + malonyl-[ACP] + H(+) = a 3-oxoacyl-[ACP] + holo-[ACP] + CO2 [RHEA:22836]
  (9Z)-hexadecenoyl-[ACP] + malonyl-[ACP] + H(+) = 3-oxo-(11Z)-octadecenoyl-[ACP] + holo-[ACP] + CO2 [RHEA:55040]
Other members. Genes: acpP (SHALO_2276, A0A1D7TM14), SHALO_2899 (A0A1D7TNS7)

Pathway: fatty acid biosynthesis (lipid metabolism) in Sulfurospirillum halorespirans DSM 13726.
